Organism: Eucalyptus grandis
Source: MapMan bin assignment (PLAZA 5.0)

DASS family (4):
Eucgr.G00873, Eucgr.L01902, LOC104421518, LOC104445634

Putative silicon efflux transporter (5):
- LOC104448429 (silicon efflux transporter LSI2)
- LOC104448491 (silicon efflux transporter LSI2)
- LOC104424433 (silicon efflux transporter LSI2)
- LOC104448499 (silicon efflux transporter LSI3)
- LOC104424432 (silicon efflux transporter LSI2)

Proton:sodium cation antiporter (2):
- Eucgr.H03221
- LOC104453147 (sodium/proton antiporter 1)

Phosphate transporter (13):
LOC104453842, LOC104416091, Eucgr.I01965, LOC104419373, Eucgr.L02577, LOC104419377, LOC104414467, LOC104433320, Eucgr.H00142, LOC104456087, LOC104419379, LOC104419375, LOC104433434

MapMan bin: Solute transport > carrier-mediated transport > IT superfamily
Identifier: 24.2.7
Parent bin: Solute transport > carrier-mediated transport
Child terms with annotated genes: Solute transport > carrier-mediated transport > IT superfamily > DASS family (4); Solute transport > carrier-mediated transport > IT superfamily > putative silicon efflux transporter (LSI2) (5); Solute transport > carrier-mediated transport > IT superfamily > proton:sodium cation antiporter (NHD) (2); Solute transport > carrier-mediated transport > IT superfamily > phosphate transporter (PHO) (13)
